Organism: Natranaerobius thermophilus JW/NM-WN-LF. Proteins placed by automatic annotation (unreviewed entries).

Sub-pathway: UDP-alpha-D-glucuronate from UDP-alpha-D-glucose
Step 1 of 1: UDP-glucose 6-dehydrogenase (EC 1.1.1.22). Genes: Nther_2536 (B2A1P9), Nther_1581 (B2A4H9)
  UDP-alpha-D-glucose + 2 NAD(+) + H2O = UDP-alpha-D-glucuronate + 2 NADH + 3 H(+) [RHEA:23596]

Pathway: UDP-alpha-D-glucuronate biosynthesis (nucleotide-sugar biosynthesis) in Natranaerobius thermophilus JW/NM-WN-LF.
